cyclic electron flow

Organism: Zea mays
Source: CornCyc table of 20230103 (computationally predicted pathway/genome database)

Identifier: PWY-8270
Pathway class: Electron Transfer Chains; Photosynthesis
Expected taxonomic range: Cyanobacteriota; Dictyochophyceae; Glaucocystophyceae; Chlorarachniophyceae; Raphidophyceae; Eustigmatophyceae; Dinophyceae; Chromerida; Bacillariophyta; Cryptophyta; Haptophyceae; Xanthophyceae; Chlorophyta; Euglenozoa; Rhodophyta; Phaeophyceae; Chrysophyceae; Bacteria; Viridiplantae

Summary (from the reference record of this pathway):
The aerobic photosynthesis pathway generates two main products: proton motive force (which is translated to ATP production by ATP synthase) and NADPH. When the ATP supply drops and the level of NADPH rises, plant chloroplasts and cyanobacteria can shift to an alternative pathway that bypasses photosystem II, called "cyclic electron flow". In this pathway the electrons generated by photosystem I are transferred to ferredoxin, just like they are in regular photosynthesis. However, instead of transferring those electrons to EC 1.18.1.2, which results in NADPH production, the ferredoxin transfers the electrons to the NDH-1 complex, which returns them to the plastoquinone pool. Plastoquinol delivers the elelctrons to EC 7.1.1.6 (known better as the cytochrome b6f complex), which generates proton motive force due to the Q-cycle and transfers the electrons to plastocyanin. Plastocyanin delivers the electron back to photosystem I, closing the cycle. The truncated cycle bypasses NADPH production, but generates ATP due to the proton motive force generated by EC 7.1.1.6.

Reactions in order:
1. hν [cytosol] + a reduced plastocyanin [in] + an oxidized ferredoxin [iron-sulfur] cluster [out] => an oxidized plastocyanin [in] + a reduced ferredoxin [iron-sulfur] cluster [out] (EC 1.97.1.12; RXN-15479)
   enzyme: photosystem I, encoded by Zm00001eb022040, Zm00001eb056210, Zm00001eb083680, Zm00001eb087480, Zm00001eb213670, Zm00001eb320280, Zm00001eb434990, Zm00001eb435010, Zm00001eb435230, Zm00001eb435430, Zm00001eb435440, Zm00001eb435690, Zm00001eb435710, Zm00001eb436790, Zm00001eb437210, Zm00001eb437220, Zm00001eb438340, Zm00001eb440800, Zm00001eb441000, Zm00001eb441560
   follows step 3
2. 2 reduced ferredoxin [iron-sulfur] cluster [out] + 6 H+ [out] + a plastoquinone => 4 H+ + 2 oxidized ferredoxin [iron-sulfur] cluster [out] + a plastoquinol (EC 7.1.1.10; RXN-22408)
   no enzyme is linked to this step in the database
3. a plastoquinol + 2 oxidized plastocyanin [in] + 2 H+ [out] => a plastoquinone + 4 H+ [in] + 2 reduced plastocyanin [in] (EC 7.1.1.6; PLASTOQUINOL--PLASTOCYANIN-REDUCTASE-RXN)
   enzyme: plastoquinol-plastocyanin reductase, encoded by Zm00001eb039160, Zm00001eb105240, Zm00001eb204410, Zm00001eb238370, Zm00001eb255910, Zm00001eb434900, Zm00001eb435070, Zm00001eb435170, Zm00001eb435380, Zm00001eb436740, Zm00001eb437180, Zm00001eb441430

Genes (28): Zm00001eb022040, Zm00001eb056210, Zm00001eb083680, Zm00001eb087480, Zm00001eb213670, Zm00001eb320280, Zm00001eb434990, Zm00001eb435010, Zm00001eb435230, Zm00001eb435430, psaB, Zm00001eb435690, Zm00001eb435710, Zm00001eb436790, Zm00001eb437210, Zm00001eb440800, Zm00001eb441000, Zm00001eb441560, Zm00001eb039160, Zm00001eb105240, Zm00001eb204410, Zm00001eb238370, Zm00001eb255910, Zm00001eb434900, petA, Zm00001eb435170, Zm00001eb436740, Zm00001eb441430
